MapMan bin: Protein modification > glycosylation > N-linked glycosylation > dolichol-phosphate-linked oligosaccharide precursor assembly > alpha-1,3-mannosyltransferase (ALG3)
Species: Allium sativum
Database: MapMan bin assignment (PLAZA 5.0)
Identifier: 18.1.1.4.7
Parent bin: Protein modification > glycosylation > N-linked glycosylation > dolichol-phosphate-linked oligosaccharide precursor assembly

Genes assigned to this bin (2):
- Asa6G05326
- Asa6G05340
